Pathway: Other glycan degradation - Aquisphaera giovannonii
KEGG pathway agv00511
Organism: Aquisphaera giovannonii (Prokaryotes > Bacteria > Planctomycetota > Aquisphaera)
Projected from a reference pathway through KEGG orthologs, so not all of it need apply to this organism.
Class: Metabolism > Glycan biosynthesis and metabolism

Genes:
nedA_2 (OJF2_74540): Sialidase precursor [K01186; EC 3.2.1.18]
lacZ (OJF2_58180): Beta-galactosidase [K01190; EC 3.2.1.23]
mngB (OJF2_19370): Mannosylglycerate hydrolase [K01191; EC 3.2.1.24]
OJF2_30310: hypothetical protein [K01191; EC 3.2.1.24]
csxA (OJF2_25020): Exo-beta-D-glucosaminidase precursor [K01192; EC 3.2.1.25]
OJF2_07860: Alpha-L-fucosidase [K01206; EC 3.2.1.51]
OJF2_08530: Alpha-L-fucosidase [K01206; EC 3.2.1.51]
OJF2_42860: Alpha-L-fucosidase [K01206; EC 3.2.1.51]
OJF2_63330: Alpha-L-fucosidase [K01206; EC 3.2.1.51]
OJF2_06320: N(4)-(Beta-N-acetylglucosaminyl)-L-asparaginase precursor [K01444; EC 3.5.1.26]
OJF2_16930: N(4)-(Beta-N-acetylglucosaminyl)-L-asparaginase precursor [K01444; EC 3.5.1.26]
OJF2_70730: hypothetical protein [K15923; EC 3.2.1.51]
OJF2_73390: hypothetical protein [K15923; EC 3.2.1.51]
